Organism: Sorghum bicolor
Source: MapMan bin assignment (PLAZA 5.0)

Genes assigned to this bin (1):
- LOC110429999 (golgin candidate 5)

MapMan bin: Vesicle trafficking > post-Golgi trafficking > vesicle tethering > Golgin-mediated tethering > golgin (GC5/TMF)
Identifier: 22.3.4.10.6
Parent bin: Vesicle trafficking > post-Golgi trafficking > vesicle tethering > Golgin-mediated tethering
